A KEGG organism pathway
Organism: Pseudolactococcus piscium (Prokaryotes > Bacteria > Bacilli > Pseudolactococcus)
The steps and any description are KEGG's general ones. This genome's genes are matched to them by orthology.

Reactions
trans-3-Chloro-2-propene-1-ol => trans-3-Chloroallyl aldehyde. trans-3-Chloro-2-propene-1-ol + NAD+ <=> trans-3-Chloroallyl aldehyde + NADH + H+ (R05233, EC 1.1.1.1). Catalysed by alcohol dehydrogenase: LACPI_0956; acetaldehyde dehydrogenase / alcohol dehydrogenase: adhE (LACPI_2207).
cis-3-Chloro-2-propene-1-ol => cis-3-Chloroallyl aldehyde. cis-3-Chloro-2-propene-1-ol + NAD+ <=> cis-3-Chloroallyl aldehyde + NADH + H+ (R05234, EC 1.1.1.1). Catalysed by alcohol dehydrogenase: LACPI_0956; acetaldehyde dehydrogenase / alcohol dehydrogenase: adhE.

This pathway is Chloroalkane and chloroalkene degradation - Pseudolactococcus piscium.
KEGG pathway lpk00625
Class: Metabolism > Xenobiotics biodegradation and metabolism
